Pathway: Oxidative phosphorylation - Planctopirus limnophila
KEGG pathway plm00190
Organism: Planctopirus limnophila (Prokaryotes > Bacteria > Planctomycetota > Planctopirus)
Genes are placed on KEGG's reference pathway by orthology. The organism may not use every step.
Class: Metabolism > Energy metabolism

[Reactions]
Succinate + Quinone => Fumarate + Hydroquinone. Quinone + Succinate <=> Hydroquinone + Fumarate (R02164, EC 1.3.5.1). Catalysed by succinate dehydrogenase flavoprotein subunit: Plim_2452; succinate dehydrogenase iron-sulfur subunit: Plim_2453; succinate dehydrogenase cytochrome b subunit: Plim_2451.
Ubiquinone + NADH + H+ => Ubiquinol + NAD+. Ubiquinone + NADH + H+ + 4 H+ <=> Ubiquinol + NAD+ + 4 H+ (R11945, EC 7.1.1.2). Catalysed by NADH-quinone oxidoreductase subunit A: Plim_1331, Plim_3856; NADH-quinone oxidoreductase subunit B: Plim_2388, Plim_3857; NADH-quinone oxidoreductase subunit C: Plim_1330, Plim_3858; NADH-quinone oxidoreductase subunit D: Plim_1329, Plim_3859; NADH-quinone oxidoreductase subunit E: Plim_3860; NADH-quinone oxidoreductase subunit F: Plim_3862; NADH-quinone oxidoreductase subunit G: Plim_3863; NADH-quinone oxidoreductase subunit H: Plim_0266, Plim_3864; NADH-quinone oxidoreductase subunit I: Plim_1333, Plim_3865; NADH-quinone oxidoreductase subunit J: Plim_0267, Plim_3866; NADH-quinone oxidoreductase subunit K: Plim_0268, Plim_3867; NADH-quinone oxidoreductase subunit L: Plim_0269, Plim_3868; NADH-quinone oxidoreductase subunit M: Plim_0270, Plim_3869; NADH-quinone oxidoreductase subunit N: Plim_0271, Plim_3870.

[Other genes on the map]
Plim_0924: FAD-dependent pyridine nucleotide-disulfide oxidoreductase [K03885; EC 1.6.5.9]
Plim_0423: Rieske (2Fe-2S) domain protein [K03886; EC 7.1.1.8]
Plim_2955: protoheme IX farnesyltransferase [K02257; EC 2.5.1.141]
Plim_2953: caa(3)-type oxidase, subunit IV [K02277; EC 7.1.1.9]
Plim_3992: caa(3)-type oxidase, subunit IV [K02277; EC 7.1.1.9]
Plim_2954: cytochrome c oxidase subunit III [K02276; EC 7.1.1.9]
Plim_3991: cytochrome c oxidase subunit III [K02276; EC 7.1.1.9]
Plim_3993: cytochrome c oxidase subunit III [K02276; EC 7.1.1.9]
Plim_2957: Cytochrome-c oxidase [K02274; EC 7.1.1.9]
Plim_3990: cytochrome c oxidase, subunit I [K02274; EC 7.1.1.9]
Plim_2958: cytochrome c oxidase subunit II [K02275; EC 7.1.1.9]
Plim_3989: cytochrome c oxidase, subunit II [K02275; EC 7.1.1.9]
Plim_2956: Uncharacterized protein required for cytochrome oxidase assembly-like protein [K02259; EC 1.17.99.9]
Plim_2688: cytochrome bd ubiquinol oxidase subunit I [K00425; EC 7.1.1.7]
Plim_2687: cytochrome bd ubiquinol oxidase, subunit II [K00426; EC 7.1.1.7]
Plim_0174: ATP synthase F1, alpha subunit [K02111; EC 7.1.2.2, 7.2.2.1]
Plim_0176: ATP synthase F1, beta subunit [K02112; EC 7.1.2.2, 7.2.2.1]
Plim_0175: ATP synthase F1, gamma subunit [K02115]
Plim_0173: ATP synthase F1, delta subunit [K02113]
Plim_0177: ATP synthase F1, epsilon subunit [K02114]
Plim_0170: ATP synthase F0, A subunit [K02108]
Plim_0172: ATP synthase F0, B subunit [K02109]
Plim_0171: H+transporting two-sector ATPase C subunit [K02110]
Plim_3667: Inorganic diphosphatase [K01507; EC 3.6.1.1]
Plim_2402: Polyphosphate kinase [K00937; EC 2.7.4.1]

[Compounds on the reference map, across all species]
H2O; ATP; NAD+; NADH; Oxygen; ADP; Orthophosphate; Diphosphate; Succinate; H+; Fumarate; Triphosphate

[Modules complete in this genome]
NADH:quinone oxidoreductase, prokaryotes (M00144)
Cytochrome c oxidase, prokaryotes (M00155)
F-type ATPase, prokaryotes and chloroplasts (M00157)
